EMBL GEMs Pseudomonas sagittaria JCM 18195: Energy Metabolism
Organism: Pseudomonas sagittaria JCM 18195
3 reactions and 3 genes.
The model file names no subsystems; reactions are grouped by the subsystem or pathway that their identifiers have in BiGG, VMH, KEGG or MetaCyc, so a group may be only a fragment of its pathway.

reaction | equation | compartment | EC | gene rule | PMID
Quinon:iron(III) oxidoreductase | 2 Fe3+ [extracellular space] + Ubiquinol [cytosol] -> 2 Fe2+ [extracellular space] + 2 H+ [extracellular space] + Ubiquinone [cytosol] | several | - | - | -
NAD:FAD oxidoreductase | FADH2 + 2 NAD+ + Ferredoxin (reduced form 4:2) <-> FAD + 2 NADH + Ferredoxin (oxidized form 4:2) | cytosol | - | WP_092428936.1 and WP_092428938.1 | -
NADH dehydrogenase | 3 H+ [cytosol] + NADH [cytosol] + Ubiquinone [cytosol] -> NAD+ [cytosol] + 2 H+ [extracellular space] + Ubiquinol [cytosol] | several | - | WP_092432485.1 | -

Genes: WP_092428936.1, WP_092428938.1, WP_092432485.1